Urea degradation in Calocera cornea HHB12733

Class: Nitrogen metabolism. Proteins placed by automatic annotation (unreviewed entries).

Sub-pathway: CO(2) and NH(3) from urea (urease route)
Step 1 of 1: urease (EC 3.5.1.5). Genes: CALCODRAFT_495376 (A0A165GIE0)
  urea + 2 H2O + H(+) = hydrogencarbonate + 2 NH4(+) [RHEA:20557]
